DNA damage response > nucleotide excision repair (NER) > global genome nucleotide excision repair (GG-NER) > multifunctional centrin (CEN1/2)
Physcomitrium patens, MapMan bin assignment (MapMan store resource 542)

Identifier: 14.6.1.1
Parent bin: DNA damage response > nucleotide excision repair (NER) > global genome nucleotide excision repair (GG-NER)

Genes assigned to this bin (3):
- pp3c12_14390v3.1
- pp3c3_34260v3.1
- pp3c4_1800v3.1
